Phenylalanine, tyrosine and tryptophan biosynthesis in unclassified Coprococcus (metagenomic species pangenome msp_0989)
Subsystem of Gut microbiome atlas model msp_0989, a genome-scale metabolic model of unclassified Coprococcus (metagenomic species pangenome msp_0989). It holds 18 reactions.
The model file names no subsystems; reactions are grouped by the subsystem or pathway that their identifiers have in BiGG, VMH, KEGG or MetaCyc, so a group may be only a fragment of its pathway.

1. L-Serine hydro-lyase (adding indoleglycerol-phosphate) (rxn00474), EC 4.2.1.20
   L-Serine + indol -> H2O + L-Tryptophan  (cytosol)

2. L-Arogenate hydro-lyase (decarboxylating) (rxn00490), EC 4.2.1.51, 4.2.1.91
   H+ + Pretyrosine -> H2O + CO2 + L-Phenylalanine  (cytosol)

3. L-Aspartate:2-oxoglutarate aminotransferase (rxn01270), EC 2.6.1.57, 2.6.1.78
   Oxaloacetate + Pretyrosine <-> L-Aspartate + Prephenate  (cytosol)

4. Prephenate hydro-lyase (decarboxylating) (rxn01000), EC 4.2.1.51, 4.2.1.91
   H+ + Prephenate -> H2O + CO2 + Phenylpyruvate  (cytosol)

5. Prephenate:NAD+ oxidoreductase(decarboxylating) (rxn01268), EC 1.3.1.12, 1.3.1.43, 1.3.1.52
   NAD + Prephenate -> NADH + CO2 + p-hydroxyphenylpyruvate  (cytosol)

6. Phosphoenolpyruvate:D-erythrose-4-phosphate (rxn01332), EC 2.5.1.54, 4.1.2.15
   H2O + Phosphoenolpyruvate + D-Erythrose4-phosphate -> Phosphate + H+ + DAHP  (cytosol)

7. 2-Dehydro-3-deoxy-D-arabino-heptonate 7-phosphate phosphate-lyase (rxn02212), EC 4.2.3.4, 4.6.1.3
   DAHP -> Phosphate + H+ + 5-Dehydroquinate  (cytosol)

8. 3-Dehydroquinate hydro-lyase (rxn02213), EC 4.2.1.10
   5-Dehydroquinate -> H2O + 3-Dehydroshikimate  (cytosol)

9. Shikimate:NADP+ 5-oxidoreductase (rxn01740), EC 1.1.1.25, 1.1.1.282
   NADP + Shikimate <-> NADPH + H+ + 3-Dehydroshikimate  (cytosol)

10. (1S,2R)-1-C-(indol-3-yl)glycerol 3-phosphate (rxn01682), EC 4.1.2.8, 4.2.1.20
   Glyceraldehyde3-phosphate + indol -> Indoleglycerol phosphate  (cytosol)

11. ATP:shikimate 3-phosphotransferase (rxn01739), EC 2.7.1.71
   ATP + Shikimate -> ADP + 3-phosphoshikimate  (cytosol)

12. Phosphoenolpyruvate:3-phosphoshikimate (rxn02476), EC 2.5.1.19
   Phosphoenolpyruvate + 3-phosphoshikimate <-> Phosphate + H+ + 5-O--1-Carboxyvinyl-3-phosphoshikimate  (cytosol)

13. 5-O-(1-Carboxyvinyl)-3-phosphoshikimate phosphate-lyase (rxn01255), EC 4.2.3.5
   5-O--1-Carboxyvinyl-3-phosphoshikimate -> Phosphate + H+ + Chorismate  (cytosol)

14. Chorismate pyruvate-lyase (amino-accepting) (rxn00726), EC 4.1.3.27
   NH3 + Chorismate -> H2O + Pyruvate + H+ + Anthranilate  (cytosol)

15. N-(5-Phospho-D-ribosyl)anthranilate:pyrophosphate (rxn00791), EC 2.4.2.18
   Anthranilate + PRPP -> PPi + N-5-phosphoribosyl-anthranilate  (cytosol)

16. N-(5-Phospho-beta-D-ribosyl)anthranilate ketol-isomerase (rxn02508), EC 5.3.1.24
   N-5-phosphoribosyl-anthranilate <-> 1-(2-carboxyphenylamino)-1-deoxyribulose 5-phosphate  (cytosol)

17. Chorismate pyruvate-lyase (amino-accepting) (rxn00727), EC 4.1.3.27
   L-Glutamine + Chorismate -> Pyruvate + L-Glutamate + H+ + Anthranilate  (cytosol)

18. Chorismate pyruvatemutase (rxn01256), EC 5.4.99.5
   Chorismate -> Prephenate  (cytosol)